Organism: Manihot esculenta
Source: MapMan bin assignment (MapMan store resource 540)

Genes assigned to this bin (3):
- LOC110601455 (uncharacterized LOC110601455)
- LOC110611793 (uncharacterized LOC110611793)
- LOC110601279 (uncharacterized LOC110601279)

MapMan bin: Nucleotide metabolism > purines > extracellular ATP > nucleoside hydrolase (NSH3)
Identifier: 6.1.6.4
Parent bin: Nucleotide metabolism > purines > extracellular ATP
